Fatty acids biosynthesis in Deferribacteraceae bacterium V6Fe1

Genome GCA_022813675.1 (Deferribacterota); 14 of 15 orthologous groups present.

- AccA, Acetyl-CoA carboxylase alpha subunit (COG0825; EC 6.4.1.2): DSN97_09140 (UOD34313.1, 318 aa)
- AccB, Biotin carboxyl carrier protein (COG0511): DSN97_02270 (UOD35184.1, 160 aa)
- AccD, Acetyl-CoA carboxylase beta subunit (COG0777; EC 6.4.1.2): DSN97_08020 (UOD34103.1, 282 aa)
- FabD, Malonyl CoA-acyl carrier protein transacylase (COG0331; EC 2.3.1.39): DSN97_06560 (UOD33835.1, 306 aa)
- FabH, 3-oxoacyl-[acyl-carrier-protein] synthase III (COG0332; EC 2.3.1.41;EC 2.3.1.180): DSN97_06555 (UOD33834.1, 324 aa)
- FabG, 3-oxoacyl-[acyl-carrier-protein] reductase (COG1028; EC 1.1.1.100): DSN97_02900 (UOD35302.1, 262 aa), DSN97_06565 (UOD33836.1, 247 aa), DSN97_10980 (UOD35928.1, 252 aa)
- FabA, 3-hydroxymyristoyl/3-hydroxydecanoyl-[acyl carrier protein] dehydratase (COG0764; EC 4.2.1.59): DSN97_01440 (UOD35027.1, 143 aa)
- FabI, Enoyl-[acyl-carrier-protein] reductase (COG0623; EC 1.3.1.9): DSN97_01575 (UOD35054.1, 255 aa)
- FabB, 3-oxoacyl-[acyl-carrier-protein] synthase (COG0304; EC 2.3.1.41): DSN97_06575 (UOD33838.1, 412 aa)
- PaaJ, Acetyl-CoA acetyltransferase (COG0183; EC 2.3.1.9): DSN97_02545 (UOD35238.1, 473 aa), DSN97_04200 (UOD35533.1, 391 aa), DSN97_07890 (UOD34078.1, 392 aa)
- FadB, 3-hydroxyacyl-CoA dehydrogenase (COG1250; EC 1.1.1.35): DSN97_07885 (UOD34077.1, 796 aa)
- CaiD, Enoyl-CoA hydratase/carnithine racemase (COG1024; EC 4.2.1.17;EC 4.2.1.149): DSN97_04305 (UOD35552.1, 211 aa), DSN97_04315 (UOD35554.1, 264 aa), DSN97_07885 (UOD34077.1, 796 aa), DSN97_07905 (UOD34081.1, 262 aa), DSN97_07910 (UOD34082.1, 235 aa), DSN97_11355 (UOD34722.1, 261 aa)
- CaiA, Acyl-CoA dehydrogenase (COG1960; EC 1.3.99.-): DSN97_07895 (UOD34079.1, 592 aa), DSN97_11360 (UOD34723.1, 379 aa)
- AcpP, Acyl carrier protein (COG0236): DSN97_06570 (UOD33837.1, 78 aa)
Not found in this genome: AccC (COG0439)
